Organism: Digitaria exilis
Source: MapMan bin assignment (PLAZA 5.0)

Genes assigned to this bin (2):
- Dexi5A01G0013640
- Dexi5B01G0013760

MapMan bin: Coenzyme metabolism > tetrapyrrol biosynthesis > protoporphyrin IX formation > protoporphyrinogen IX oxidase
Identifier: 7.12.4.3
Parent bin: Coenzyme metabolism > tetrapyrrol biosynthesis > protoporphyrin IX formation
